Organism: Beta vulgaris
Source: MapMan bin assignment (PLAZA 5.0)

Genes assigned to this bin (1):
- EL10Ac6g15341

MapMan bin: Protein translocation > endoplasmic reticulum > co-translational insertion system > SRP (signal recognition particle) receptor complex > component SR-alpha
Identifier: 23.3.1.2.1
Parent bin: Protein translocation > endoplasmic reticulum > co-translational insertion system > SRP (signal recognition particle) receptor complex
